Organism: Candidatus Kurthia intestinigallinarum. Proteins placed by automatic annotation (unreviewed entries).

Member: 6-carboxytetrahydropterin synthase (EC 4.1.2.50). Genes: QI30_01155 (A0A433RYI8)
  7,8-dihydroneopterin 3'-triphosphate + H2O = 6-carboxy-5,6,7,8-tetrahydropterin + triphosphate + acetaldehyde + 2 H(+) [RHEA:27966]
Member: 7-carboxy-7-deazaguanine synthase (EC 4.3.99.3). Genes: queE (QI30_01160, A0A433RYN3)
  6-carboxy-5,6,7,8-tetrahydropterin + H(+) = 7-carboxy-7-carbaguanine + NH4(+) [RHEA:27974]
Member: 7-cyano-7-deazaguanine synthase (EC 6.3.4.20). Genes: queC (QI30_02495, A0A433RXP7)
  7-carboxy-7-carbaguanine + NH4(+) + 2 ATP = 7-cyano-7-carbaguanine + 2 AMP + 2 diphosphate + 2 H(+) [RHEA:27982]

Pathway: 7-cyano-7-deazaguanine biosynthesis (purine metabolism) in Candidatus Kurthia intestinigallinarum.
